# Protein export - Pseudomonas triclosanedens
KEGG pathway ptrl03060
Organism: Pseudomonas triclosanedens (Prokaryotes > Bacteria > other Gammaproteobacteria > Pseudomonas)
Derived from the reference map by orthology, which does not show that the pathway is active here.
Only part of this genome's gene assignments is listed here.
Class: Genetic Information Processing > Folding, sorting and degradation

Genes:
ffs (OU419_18605): signal recognition particle 4.5S RNA [K01983]
secA (OU419_05800): preprotein translocase subunit SecA [K03070; EC 7.4.2.8]
secB (OU419_26500): preprotein translocase subunit SecB [K03071]
secD (OU419_22145): preprotein translocase subunit SecD [K03072]
secE (OU419_03265): preprotein translocase subunit SecE [K03073]
secF (OU419_22140): preprotein translocase subunit SecF [K03074]
secG (OU419_24230): preprotein translocase subunit SecG [K03075]
secY (OU419_03430): preprotein translocase subunit SecY [K03076]
lepB (OU419_07145): signal peptidase I [K03100; EC 3.4.21.89]
lspA (OU419_04865): signal peptidase II [K03101; EC 3.4.23.36]
ffh (OU419_21855): signal recognition particle protein [K03106; EC 3.6.5.4]
ftsY (OU419_02090): fused signal recognition particle receptor [K03110]
tatB (OU419_02390): sec-independent protein translocase protein TatB [K03117]
tatC (OU419_02385): sec-independent protein translocase protein TatC [K03118]
yajC (OU419_22150): preprotein translocase subunit YajC [K03210]
yidC (OU419_28840): YidC/Oxa1 family membrane protein insertase [K03217]
